Neuroactive ligand-receptor interaction - Dipodomys spectabilis (banner-tailed kangaroo rat)
KEGG pathway dsp04080
Organism: Dipodomys spectabilis (banner-tailed kangaroo rat) (Eukaryotes > Animals > Mammals > Rodents)
The steps and any description are KEGG's general ones. This genome's genes are matched to them by orthology.
Class: Environmental Information Processing > Signaling molecules and interaction

## Interactions and regulation (reference wiring, genes placed by orthology)
Key: -> activation, -| inhibition, => induced expression, =| repressed expression, --- binding, -+- dissociation, ..> indirect effect, -/- lost interaction, ... state change.
Acetylcholine -> Chrm1 group (Chrm1, Chrm2, Chrm3, Chrm4, Chrm5)
L-Adrenaline/L-Noradrenaline -> Adra1a group (Adra1a, Adra1b, Adra1d, Adra2a, Adra2b, Adra2c, Adrb1, Adrb2, Adrb3)
Dopamine -> Drd1 group (Drd1, Drd2, Drd3, Drd4, Drd5)
Ghrl -> Ghsr
Kiss1 -> Kiss1r
Pomc -> Mc2r/Mc3r/Mc4r
F2 group (F2, Plg, Gzma, 122105766 [PRSS1_2_3], 122105767 [PRSS1_2_3], 122105768 [PRSS1_2_3], 122105769 [PRSS1_2_3], 122105770 [PRSS1_2_3], 122105771 [PRSS1_2_3], 122105772 [PRSS1_2_3], 122105780 [PRSS1_2_3], 122113370 [CTSG]) -> F2r/F2rl1/F2rl2
Uts2b -> Uts2r
Avp -> Avpr1a/Avpr1b/Avpr2
Anandamide/2-Arachidonoylglycerol -> Cnr1/Cnr2
2-Acetyl-1-alkyl-sn-glycero-3-phosphocholine -> Ptafr
Adm group (Adm, Adm2, Iapp, 122117781 [CALC], 122117843 [CALC]) -> Calcr/Calcrl
Crh group (Crh, Ucn, Ucn2, Ucn3) -> Crhr1/Crhr2
Calcitonin -> Calcr/Calcrl
Slurp1 group (Slurp1, Lypd6, Lypd6b, Lynx1, 122125305 [SLURP2]) -> Chrna1 group (Chrna1, Chrna2, Chrna3, Chrna4, Chrna5, Chrna6, Chrna7, Chrna9, Chrna10, Chrnb1, Chrnb2, Chrnb3, Chrnb4, Chrnd, Chrne, Chrng)
N-Acetylaspartylglutamate -> Grin1 group (Grin1, Grin2a, Grin2b, Grin2c, Grin2d, Grin3a, Grin3b)
4-Aminobutanoate -> Gabra2 group (Gabra2, Gabra4, Gabra3, Gabra5, Gabra1, Gabra6, Gabrb1, Gabrb3, Gabrb2, Gabrd, Gabre, Gabrg1, Gabrg3, Gabrg2, Gabrp, Gabrr3, Gabrr2, Gabrr1, Gabrq)
Acetylcholine -> Chrna1 group
Serotonin -> Htr1f group (Htr1f, Htr1e, Htr1b, Htr1d, Htr1a, Htr2c, Htr2b, Htr2a, Htr4, Htr5a, Htr6, Htr7, 122112367 [HTR5])
Histamine -> Hrh1 group (Hrh1, Hrh2, Hrh3, Hrh4)
Mln -> Mlnr
Npvf -> Npffr1/Npffr2
Prlh -> Prlhr
Pmch -> Mchr1/Mchr2
Gnrh1/122120382 [GNRH] -> Gnrhr/122106447 [GNRHR]
Trh -> Trhr
Gip -> Gipr
Gcg -> Gcgr
Gcg -> Glp1r/Glp2r
ATP/UTP/ADP -> P2rx2 group (P2rx2, P2rx3, P2rx4, P2rx5, P2rx7, P2rx6)
L-Glutamate -> Gria1 group (Gria1, Gria2, Gria3, Gria4, Grik1, Grik2, Grik3, Grik4, Grik5, Grid1, Grid2, Grin1, Grin2a, Grin2b, Grin2c, Grin2d, Grin3a, Grin3b)
L-Aspartate -> Gria1 group
L-Cysteate -> Gria1 group
L-Homocysteic acid -> Gria1 group
Apela -> Aplnr
Agt -> Agtr1/Agtr2
Apln -> Aplnr
Npy/Pyy/Ppy -> Npy1r group (Npy1r, Npy2r, Npy5r, Gpr83, 122116605 [NPY4R], 122100927 [NPY6R], 122120645 [GPR83])
Nps -> Npsr1
Fshb/Cga -> Fshr
Lhb/Cga -> Lhcgr
Tshb/Cga -> Tshr
Gpha2/Gphb5 -> Tshr
Melatonin -> Mtnr1a/Mtnr1b/Gpr50
1-Acyl-sn-glycerol 3-phosphate -> Lpar4 group (Lpar4, Lpar1, Lpar2, Lpar3)
Ghrh -> Ghrhr
Pth/Pth2 -> Pth1r/Pth2r
Adcyap1 -> Adcyap1r1
Glycine -> Glra1 group (Glra1, Glra2, Glra3, Glrb)
beta-Alanine -> Glra1 group
Taurine -> Glra1 group
N-Arachidonyldopamine -> Trpv1
Nmb/Grp -> Nmbr/Grpr/Brs3
Kng1 -> Bdkrb1/Bdkrb2
C3 -> C3ar1
Bombesin -> Nmbr/Grpr/Brs3
Nts -> Ntsr1/Ntsr2
Pomc/Penk/Pdyn -> Oprd1 group (Oprd1, Oprk1, Oprm1, Oprl1)
Morphine -> Oprd1 group
Endomorphin-1/Endomorphin-2 -> Oprd1 group
Prostaglandin D2 -> Ptgdr
Prostaglandin E2 -> Ptger1 group (Ptger1, Ptger2, Ptger3, Ptger4)
Sphingosine 1-phosphate/Sphinganine 1-phosphate -> S1pr1 group (S1pr1, S1pr3, S1pr2, S1pr4, S1pr5)
Leukotriene B4 -> Ltb4r/Ltb4r2
Sct -> Sctr
Vip -> Vipr1
N-Oleoyldopamine -> Trpv1
Anandamide -> Trpv1
Porphyrin -> Tspo
Palmitoylethanolamide -> Trpv1
C5 -> C5ar1
Lipoxin A4 -> Fpr1/Fpr2
Oxt -> Oxtr
Sst/Cort -> Sstr1 group (Sstr1, Sstr2, Sstr3, Sstr4, Sstr5)
Hcrt -> Hcrtr1/Hcrtr2
Prostaglandin F2alpha -> Ptgfr
Prostaglandin I2 -> Ptgir
Thromboxane A2 -> Tbxa2r
Agt -> Mas1
Rln3 group (Rln3, Insl3, Insl5, 122124704 [RLN1_2]) -> Rxfp1 group (Rxfp1, Rxfp2, Rxfp3, Rxfp4)
L-Glutamate/L-Aspartate/L-Cysteate -> Grm1 group (Grm1, Grm2, Grm3, Grm4, Grm5, Grm6, Grm7, Grm8)
122103287 [GH] -> Ghr
Cortisol -> Nr3c1
Triiodothyronine/Thyroxine -> Thra/Thrb
Edn1/Edn2/Edn3 -> Ednra/Ednrb
Gal -> Galr1/Galr3
Tac1/Tac4 -> Tacr1
Tac1 -> Tacr2
Tac3 -> Tacr3
Adenosine -> Adora1 group (Adora1, Adora2a, Adora2b, Adora3)
ATP/UTP/ADP -> P2ry2 group (P2ry2, P2ry1, P2ry4, P2ry6, Lpar6, Lpar4, Gpr35, P2ry14, P2ry11, P2ry13, 122097657 [P2RY10])
Leukotriene C4/Leukotriene D4/Leukotriene E4 -> Cysltr1/Cysltr2
4-Aminobutanoate -> Gabbr1/Gabbr2/Gpr156
Lep -> Lepr
Prl -> Prlr
Progesterone -> Pgrmc2/Pgrmc1/122099702 [PGRMC1_2]
Progesterone -> Paqr9
Progesterone -> Pgrmc2/Pgrmc1/122099702 [PGRMC1_2]

## Genes
122105766: anionic trypsin-1-like [K01312; EC 3.4.21.4]
122105767: cationic trypsin-3 isoform X1 [K01312; EC 3.4.21.4]
122105768: anionic trypsin-2-like isoform X1 [K01312; EC 3.4.21.4]
122105769: anionic trypsin-2-like [K01312; EC 3.4.21.4]
122105770: anionic trypsin-2-like [K01312; EC 3.4.21.4]
122105771: anionic trypsin-2-like [K01312; EC 3.4.21.4]
122105772: anionic trypsin-2-like isoform X1 [K01312; EC 3.4.21.4]
122105780: LOW QUALITY PROTEIN: cationic trypsin-3-like [K01312; EC 3.4.21.4]
F2 (122104962): prothrombin [K01313; EC 3.4.21.5]
Plg (122116130): plasminogen [K01315; EC 3.4.21.7]
122113370: cathepsin G-like [K01319; EC 3.4.21.20]
Gzma (122117344): granzyme A isoform X1 [K01352; EC 3.4.21.78]
Kng1 (122098556): kininogen-1 isoform X1 [K03898]
F2r (122117244): proteinase-activated receptor 1 [K03914]
Bdkrb1 (122118653): B1 bradykinin receptor [K03915]
Bdkrb2 (122118756): B2 bradykinin receptor [K03916]
C3 (122122722): complement C3 [K03990]
C5 (122107097): complement C5 [K03994]
C3ar1 (122127023): C3a anaphylatoxin chemotactic receptor [K04009]
C5ar1 (122125751): C5a anaphylatoxin chemotactic receptor 1 [K04010]
Chrm1 (122105224): muscarinic acetylcholine receptor M1 [K04129]
Chrm2 (122105971): muscarinic acetylcholine receptor M2 [K04130]
Chrm3 (122112994): muscarinic acetylcholine receptor M3 [K04131]
Chrm4 (122105184): muscarinic acetylcholine receptor M4 [K04132]
Chrm5 (122114594): muscarinic acetylcholine receptor M5 [K04133]
Adra1a (122123528): alpha-1A adrenergic receptor isoform X1 [K04135]
Adra1b (122125032): alpha-1B adrenergic receptor [K04136]
Adra1d (122120429): alpha-1D adrenergic receptor [K04137]
Adra2a (122116023): adrenergic receptor alpha-2A [K04138]
Adra2b (122121312): adrenergic receptor alpha-2B [K04139]
Adra2c (122100678): adrenergic receptor alpha-2C [K04140]
Adrb1 (122115801): beta-1 adrenergic receptor [K04141]
Adrb2 (122118249): beta-2 adrenergic receptor [K04142]
Adrb3 (122107669): beta-3 adrenergic receptor [K04143]
Drd1 (122094999): dopamine receptor D1 [K04144]
Drd2 (122110332): D(2) dopamine receptor isoform X1 [K04145]
Drd3 (122105576): dopamine receptor D3 [K04146]
Drd4 (122102583): dopamine receptor D4 [K04147]
Hrh1 (122108199): histamine receptor H1 [K04149]
Hrh2 (122094998): histamine receptor H2 [K04150]
Hrh3 (122124998): histamine receptor H3 [K04151]
Hrh4 (122104357): histamine receptor H4 [K04152]
Htr1f (122105465): 5-hydroxytryptamine receptor 1 [K04153]
Htr1e (122107795): 5-hydroxytryptamine receptor 1 [K04153]
Htr1b (122113957): 5-hydroxytryptamine receptor 1 [K04153]
Htr1d (122115262): 5-hydroxytryptamine receptor 1 [K04153]
Htr1a (122117330): 5-hydroxytryptamine receptor 1 [K04153]
Htr2c (122095488): 5-hydroxytryptamine receptor 2 [K04157]
Htr2b (122107360): 5-hydroxytryptamine receptor 2 [K04157]
Htr2a (122112788): 5-hydroxytryptamine receptor 2 [K04157]
Htr4 (122118190): 5-hydroxytryptamine receptor 4 [K04160]
Htr5a (122105861): 5-hydroxytryptamine receptor 5 [K04161]
122112367: 5-hydroxytryptamine receptor 5 [K04161]
Htr6 (122115320): 5-hydroxytryptamine receptor 6 [K04162]
Htr7 (122115827): 5-hydroxytryptamine receptor 7 [K04163]
Agtr1 (122095227): type-1 angiotensin II receptor [K04166]
Agtr2 (122095489): type-2 angiotensin II receptor [K04167]
Nmbr (122102526): neuromedin B receptor [K04168]
Grpr (122108558): gastrin-releasing peptide receptor [K04169]
Brs3 (122123137): bombesin receptor subtype-3 [K04170]
Fpr1 (122125811): fMet-Leu-Phe receptor [K04172]
Fpr2 (122125812): formyl peptide receptor-like [K04173]
Aplnr (122105351): apelin receptor [K04174]
Cckar (122104090): cholecystokinin A receptor [K04194]
Cckbr (122117769): cholecystokinin B receptor [K04195]
Ednra (122127133): endothelin-1 receptor [K04197]
Ednrb (122112756): endothelin receptor type B [K04198]
Mc2r (122110993): adrenocorticotropic hormone receptor [K04200]
Mc3r (122124632): melanocortin 3 receptor [K04201]
Mc4r (122098057): melanocortin 4 receptor [K04202]
Npy1r (122126518): neuropeptide Y receptor type 1 [K04204]
Npy2r (122097867): neuropeptide Y receptor type 2 [K04205]
122116605: neuropeptide Y receptor type 4 [K04206]
Npy5r (122127624): neuropeptide Y receptor type 5 [K04207]
122100927: neuropeptide Y receptor type 6 [K04208]
Gpr83 (122112459): G protein-coupled receptor 83 [K04210]
122120645: G protein-coupled receptor 83 [K04210]
Ntsr1 (122125003): neurotensin receptor 1 [K04211]
Ntsr2 (122108796): neurotensin receptor 2 [K04212]
Oprd1 (122115269): delta-type opioid receptor [K04213]
Oprk1 (122121946): kappa-type opioid receptor [K04214]
Oprm1 (122106719): mu-type opioid receptor [K04215]
Oprl1 (122101816): nociceptin receptor [K04216]
Sstr1 (122106551): somatostatin receptor 1 [K04217]
Sstr2 (122102233): somatostatin receptor 2 [K04218]
Sstr3 (122119203): somatostatin receptor 3 [K04219]
Sstr4 (122096118): somatostatin receptor 4 [K04220]
Sstr5 (122102835): somatostatin receptor 5 [K04221]
Tacr1 (122125192): tachykinin receptor 1 [K04222]
Tacr2 (122122351): tachykinin receptor 2 [K04223]
Tacr3 (122127209): tachykinin receptor 3 [K04224]
Avpr1a (122124398): vasopressin V1a receptor [K04226]
Avpr1b (122109721): vasopressin V1b receptor [K04227]
Avpr2 (122097061): arginine vasopressin receptor 2 [K04228]
Oxtr (122108197): oxytocin receptor [K04229]
Galr1 (122119472): galanin receptor 1 [K04230]
Galr3 (122119109): galanin receptor 3 [K04232]
F2rl1 (122117165): coagulation factor II (thrombin) receptor-like 1 [K04234]
F2rl2 (122117117): coagulation factor II (thrombin) receptor-like 2 [K04235]
Hcrtr1 (122109266): hypocretin (orexin) receptor 1 [K04238]
Hcrtr2 (122101526): hypocretin (orexin) receptor 2 [K04239]
Npffr1 (122122222): neuropeptide FF receptor 1 [K04240]
Uts2r (122122424): urotensin 2 receptor [K04241]
Fshr (122104564): follicle stimulating hormone receptor [K04247]
Lhcgr (122104579): lutropin-choriogonadotropic hormone receptor [K04248]
Tshr (122118764): thyrotropin receptor [K04249]
Ptger1 (122119827): prostaglandin E receptor 1 [K04258]
Ptger2 (122106498): prostaglandin E receptor 2 [K04259]
Ptger3 (122109874): prostaglandin E receptor 3 [K04260]
Ptger4 (122116972): prostaglandin E receptor 4 [K04261]
Ptgfr (122107517): prostaglandin F receptor [K04262]
Ptgir (122125823): prostacyclin receptor [K04263]
Tbxa2r (122119560): thromboxane A2 receptor [K04264]
Adora1 (122109495): adenosine receptor A1 [K04265]
Adora2a (122095929): adenosine receptor A2a [K04266]
Adora2b (122103331): adenosine receptor A2b [K04267]
Adora3 (122110686): adenosine receptor A3 [K04268]
P2ry2 (122116543): P2Y purinoceptor 2 [K04269]
P2ry1 (122112713): P2Y purinoceptor 1 [K04270]
P2ry4 (122120638): P2Y purinoceptor 4 [K04271]
P2ry6 (122116918): P2Y purinoceptor 6 [K04272]
Lpar6 (122112816): lysophosphatidic acid receptor 6 [K04273]
122097657: putative P2Y purinoceptor 10 [K04274]
Lpar4 (122097683): lysophosphatidic acid receptor 4 [K04275]
Gpr35 (122115660): C-X-C chemokine receptor type 8 [K04276]
Cnr1 (122107716): cannabinoid receptor 1 [K04277]
Cnr2 (122115239): cannabinoid receptor 2 [K04278]
Ptafr (122115187): platelet-activating factor receptor [K04279]
122106447: gonadotropin-releasing hormone receptor [K04280]
Gnrhr (122106812): gonadotropin-releasing hormone receptor [K04280]
Trhr (122102443): thyrotropin-releasing hormone receptor [K04282]
Ghsr (122107297): growth hormone secretagogue receptor [K04284]
Mtnr1a (122127710): melatonin receptor type 1A [K04285]
Mtnr1b (122112335): melatonin receptor type 1B [K04286]
Gpr50 (122108494): G protein-coupled receptor 50 [K04287]
S1pr1 (122108779): sphingosine 1-phosphate receptor 1 [K04288]
Lpar1 (122121485): lysophosphatidic acid receptor 1 [K04289]
S1pr3 (122113888): sphingosine 1-phosphate receptor 3 [K04290]
Lpar2 (122100828): lysophosphatidic acid receptor 2 [K04291]
S1pr2 (122119757): sphingosine 1-phosphate receptor 2 [K04292]
S1pr4 (122099315): sphingosine 1-phosphate receptor 4 [K04293]
Lpar3 (122106617): lysophosphatidic acid receptor 3 isoform X1 [K04294]
S1pr5 (122119642): sphingosine 1-phosphate receptor 5 [K04295]
Ltb4r (122113378): leukotriene B4 receptor 1 [K04296]
Ltb4r2 (122113377): leukotriene B4 receptor 2 [K04297]
P2ry14 (122095200): P2Y purinoceptor 14 [K04299]
Mas1 (122116131): proto-oncogene Mas [K04303]
Rxfp1 (122097816): relaxin family peptide receptor 1 [K04306]
Rxfp2 (122112745): relaxin family peptide receptor 2 [K04307]
Prlhr (122126884): prolactin releasing hormone receptor [K04314]
Mchr1 (122123613): melanin-concentrating hormone receptor 1 [K04320]
Cysltr1 (122097653): cysteinyl leukotriene receptor 1 [K04322]
Cysltr2 (122112658): cysteinyl leukotriene receptor 2 [K04323]
Ptgdr (122106512): prostaglandin D2 receptor [K04332]
Calcr (122111898): calcitonin receptor [K04576]
Calcrl (122115018): calcitonin gene-related peptide type 1 receptor [K04577]
Crhr1 (122103305): corticotropin releasing hormone receptor 1 [K04578]
Crhr2 (122120870): corticotropin releasing hormone receptor 2 [K04579]
Gipr (122125690): gastric inhibitory polypeptide receptor [K04580]
Glp1r (122111397): glucagon-like peptide 1 receptor [K04581]
Glp2r (122120337): glucagon-like peptide 2 receptor [K04582]
Gcgr (122099418): glucagon receptor [K04583]
Ghrhr (122120826): growth hormone releasing hormone receptor [K04584]
Pth1r (122126933): parathyroid hormone receptor 1 [K04585]
Pth2r (122107466): parathyroid hormone receptor 2 [K04586]
Adcyap1r1 (122120837): pituitary adenylate cyclase-activating polypeptide type I receptor [K04587]
Sctr (122112382): secretin receptor [K04588]
Vipr1 (122102178): vasoactive intestinal peptide receptor 1 [K04589]
Grm1 (122125197): metabotropic glutamate receptor 1 [K04603]
Grm5 (122115429): metabotropic glutamate receptor 5 isoform X1 [K04604]
Grm2 (122095718): metabotropic glutamate receptor 2 [K04605]
Grm3 (122111913): metabotropic glutamate receptor 3 [K04606]
Grm4 (122111366): metabotropic glutamate receptor 4 [K04607]
Grm6 (122115391): metabotropic glutamate receptor 6 [K04608]
Grm7 (122108085): metabotropic glutamate receptor 7 [K04609]
Grm8 (122121813): metabotropic glutamate receptor 8 [K04610]
Gabbr1 (122111284): gamma-aminobutyric acid type B receptor [K04615]
Gabbr2 (122122782): gamma-aminobutyric acid type B receptor [K04615]
Gpr156 (122099289): gamma-aminobutyric acid type B receptor-like [K04617]
Chrna1 (122120105): nicotinic acetylcholine receptor alpha-1 [K04803]
Chrna2 (122123502): nicotinic acetylcholine receptor alpha-2 [K04804]
Chrna3 (122123377): nicotinic acetylcholine receptor alpha-3 [K04805]
Chrna4 (122101798): nicotinic acetylcholine receptor alpha-4 [K04806]
Chrna5 (122123379): nicotinic acetylcholine receptor alpha-5 [K04807]
Chrna6 (122107667): nicotinic acetylcholine receptor alpha-6 [K04808]
Chrna7 (122122998): neuronal acetylcholine receptor subunit alpha-7 [K04809]
Chrna9 (122106709): nicotinic acetylcholine receptor alpha-9 [K04810]
Chrna10 (122116117): nicotinic acetylcholine receptor alpha-10 [K04811]
Chrnb1 (122100412): nicotinic acetylcholine receptor beta-1 [K04812]
Chrnb2 (122109550): nicotinic acetylcholine receptor beta-2 [K04813]
Chrnb3 (122107661): nicotinic acetylcholine receptor beta-3 [K04814]
Chrnb4 (122123378): nicotinic acetylcholine receptor beta-4 [K04815]
Chrnd (122107479): nicotinic acetylcholine receptor delta [K04816]
Chrne (122108649): nicotinic acetylcholine receptor epsilon [K04817]
Chrng (122107450): nicotinic acetylcholine receptor gamma [K04818]
Nmur1 (122107540): neuromedin U receptor 1 [K05052]
Nmur2 (122123358): neuromedin U receptor 2 [K05053]
Mchr2 (122107733): melanin-concentrating hormone receptor 2 [K05054]
Lepr (122105037): leptin receptor isoform X1 [K05062]
Ghr (122116965): growth hormone receptor [K05080]
Prlr (122116976): prolactin receptor [K05081]
Gabra2 (122106694): gamma-aminobutyric acid receptor subunit alpha [K05175]
Gabra4 (122106701): gamma-aminobutyric acid receptor subunit alpha [K05175]
Gabra3 (122108464): gamma-aminobutyric acid receptor subunit alpha [K05175]
Gabra5 (122122966): gamma-aminobutyric acid receptor subunit alpha [K05175]
Gabra1 (122125018): gamma-aminobutyric acid receptor subunit alpha [K05175]
Gabra6 (122125019): gamma-aminobutyric acid receptor subunit alpha [K05175]
Gabrb1 (122106760): gamma-aminobutyric acid receptor subunit beta [K05181]
Gabrb3 (122122989): gamma-aminobutyric acid receptor subunit beta [K05181]
Gabrb2 (122125047): gamma-aminobutyric acid receptor subunit beta [K05181]
Gabrd (122127327): gamma-aminobutyric acid receptor subunit delta [K05184]
Gabre (122108467): gamma-aminobutyric acid receptor subunit epsilon [K05185]
Gabrg1 (122106734): gamma-aminobutyric acid receptor subunit gamma [K05186]
Gabrg3 (122122988): gamma-aminobutyric acid receptor subunit gamma [K05186]
Gabrg2 (122125012): gamma-aminobutyric acid receptor subunit gamma [K05186]
Gabrp (122101875): gamma-aminobutyric acid receptor subunit pi [K05189]
Gabrr3 (122105664): gamma-aminobutyric acid receptor subunit rho [K05190]
Gabrr2 (122107724): gamma-aminobutyric acid receptor subunit rho [K05190]
Gabrr1 (122107766): gamma-aminobutyric acid receptor subunit rho [K05190]
Gabrq (122108489): gamma-aminobutyric acid receptor subunit theta [K05192]
Glra1 (122115452): glycine receptor alpha-1 [K05193]
Glra2 (122108547): glycine receptor alpha-2 [K05194]
Glra3 (122126953): glycine receptor alpha-3 [K05195]
Glrb (122097830): glycine receptor beta [K05196]
Gria1 (122118549): glutamate receptor 1 [K05197]
Gria2 (122097803): glutamate receptor 2 [K05198]
Gria3 (122109939): glutamate receptor 3 [K05199]
Gria4 (122104156): glutamate receptor 4 [K05200]
Grik1 (122105568): glutamate receptor, ionotropic kainate 1 [K05201]
Grik2 (122107742): glutamate receptor, ionotropic kainate 2 [K05202]
Grik3 (122108895): glutamate receptor, ionotropic kainate 3 [K05203]
Grik4 (122110408): glutamate receptor, ionotropic kainate 4 [K05204]
Grik5 (122097431): glutamate receptor, ionotropic kainate 5 [K05205]
Grid1 (122116602): glutamate receptor delta-1 subunit [K05206]
Grid2 (122127249): glutamate receptor delta-2 subunit [K05207]
Grin1 (122102555): glutamate receptor ionotropic, NMDA 1 isoform X1 [K05208]
Grin2a (122123837): glutamate receptor ionotropic, NMDA 2A [K05209]
Grin2b (122101235): glutamate receptor ionotropic, NMDA 2B [K05210]
Grin2c (122094969): glutamate receptor ionotropic, NMDA 2C isoform X1 [K05211]
Grin2d (122125845): glutamate receptor ionotropic, NMDA 2D [K05212]
Grin3a (122122792): glutamate receptor ionotropic, NMDA 3A [K05213]
Grin3b (122122701): glutamate receptor ionotropic, NMDA 3B [K05214]
P2rx2 (122096677): P2X purinoceptor 2 [K05216]
P2rx3 (122105376): P2X purinoceptor 3 [K05217]
P2rx4 (122098569): P2X purinoceptor 4 [K05218]
P2rx5 (122124851): P2X purinoceptor 5 [K05219]
P2rx7 (122098501): P2X purinoceptor 7 [K05220]
P2rx6 (122095974): P2X purinoceptor 6 [K05221]
Trpv1 (122124833): transient receptor potential cation channel subfamily V member 1 [K05222]
Nmb (122100004): neuromedin B [K05223]
Grp (122104390): gastrin-releasing peptide [K05224]
Apln (122109935): apelin [K05225]
Edn3 (122124617): endothelin-3 [K05227]
Pomc (122122541): pro-opiomelanocortin isoform X1 [K05228]
Pmch (122119296): pro-melanin-concentrating hormone [K05229]
Npy (122112205): neuropeptide Y [K05232]
Pyy (122103491): peptide YY [K05233]
Ppy (122103581): pancreatic polypeptide [K05234]
Nts (122119315): neurotensin [K05235]
Sst (122099490): somatostatin [K05237]
Cort (122121423): cortistatin [K05238]
Tac1 (122121853): tachykinin 1 [K05239]
Tac3 (122124076): tachykinin 3 [K05240]
Tac4 (122100373): tachykinin 4 [K05241]
Avp (122120471): arginine vasopressin [K05242]
Oxt (122120381): oxytocin-neurophysin 1 [K05243]
Gal (122105377): galanin [K05244]
Hcrt (122100297): hypocretin (orexin) neuropeptide [K05246]
Fshb (122117922): follitropin subunit beta [K05250]
Tshb (122118330): thyrotropin subunit beta [K05251]
122120382: gonadotropin-releasing hormone [K05252]
Gnrh1 (122123485): gonadotropin-releasing hormone [K05252]
Trh (122108191): thyrotropin-releasing hormone [K05253]
Ghrl (122108148): ghrelin [K05254]
Crh (122096455): corticotropin-releasing hormone [K05256]
Ucn2 (122095571): urocortin 2/3 [K05257]
Ucn3 (122112996): urocortin 2/3 [K05257]
Gip (122103601): gastric inhibitory polypeptide [K05258]
Gcg (122124972): glucagon [K05259]
Ghrh (122120548): growth hormone-releasing hormone [K05260]
Pth (122117855): parathyroid hormone [K05261]
Adcyap1 (122104367): pituitary adenylate cyclase-activating polypeptide [K05262]
Sct (122095031): secretin [K05263]
Vip (122099016): vasoactive intestinal peptide [K05264]
Mln (122111484): motilin [K05265]
Mlnr (122112738): motilin receptor [K05266]
Npbwr1 (122121958): neuropeptides B/W receptor 1 [K05268]
Prlh (122128036): prolactin-releasing peptide [K05269]
Lep (122121856): leptin [K05424]
122103287: growth hormone [K05438]
Prl (122106999): prolactin isoform X1 [K05439]
Thra (122103223): thyroid hormone receptor alpha [K05547]
Tspo (122123586): translocator protein [K05770]
Nr3c1 (122118072): glucocorticoid receptor isoform X1 [K05771]
Drd5 (122099782): dopamine receptor D5 [K05840]
Iapp (122102622): islet amyloid polypeptide [K08039]
Thrb (122108024): thyroid hormone receptor beta isoform X1 [K08362]
Kiss1r (122122830): KISS1 receptor [K08374]
Npffr2 (122106790): neuropeptide FF receptor 2 [K08375]
Npsr1 (122120884): neuropeptide S receptor [K08376]
Npbwr2 (122101826): neuropeptides B/W receptor 2 [K08377]
P2ry11 (122119576): P2Y purinoceptor 11 [K08387]
P2ry13 (122095197): P2Y purinoceptor 13 [K08388]
Rxfp3 (122116941): relaxin family peptide receptor 3 [K08397]
Rxfp4 (122109748): relaxin family peptide receptor 4 [K08398]
Lhb (122125585): lutropin subunit beta [K08521]
Cga (122107797): glycoprotein hormones alpha chain [K08522]
Agt (122113292): angiotensinogen [K09821]
122117781: calcitonin [K12332]
122117843: calcitonin [K12332]
Adm (122117696): pro-adrenomedullin [K12333]
Pdyn (122120157): proenkephalin-B [K15840]
Edn1 (122106993): endothelin-1 [K16366]
Edn2 (122112253): endothelin-2 isoform X1 [K16367]
122099702: membrane-associated progesterone receptor component 1-like [K17278]
Pgrmc2 (122112004): membrane-associated progesterone receptor component 2 [K17278]
Pgrmc1 (122128210): membrane-associated progesterone receptor component 1 [K17278]
Penk (122121948): proenkephalin-A [K18832]
122124704: relaxin 1/2 [K21998]
Insl3 (122100854): insulin-like 3 [K21999]
Rln3 (122119978): relaxin 3 [K22000]
Insl5 (122107773): insulin-like 5 [K22001]
Kiss1 (122109488): metastasis-suppressor KiSS-1 [K23140]
Ucn (122122514): urocortin [K23142]
Pth2 (122125501): tuberoinfundibular peptide of 39 residues [K23143]
Slurp1 (122125330): secreted Ly-6/uPAR-related protein 1 [K23681]
122125305: secreted Ly-6/uPAR-related protein 2 [K23682]
Uts2b (122096652): urotensin-2B [K24267]
Adm2 (122123658): protein ADM2 [K25343]
Apela (122126404): apelin receptor early endogenous ligand [K25355]
Lypd6 (122110860): Ly-6/uPAR domain-containing protein 6 [K25367]
Lypd6b (122110806): Ly-6/uPAR domain-containing protein 6B [K25368]
Lynx1 (122125355): Ly-6/neurotoxin-like protein 1 [K25369]
Gpha2 (122105373): glycoprotein hormone alpha-2 [K25483]
Gphb5 (122110100): glycoprotein hormone beta-5 [K25484]
Nps (122126832): neuropeptide S [K25691]
Npvf (122112105): pro-FMRFamide-related neuropeptide VF [K25692]
Paqr9 (122095280): membrane progestin receptor epsilon [K26170]
Ogfrl1 (122113991): opioid growth factor receptor [K27951]
Ogfr (122124987): opioid growth factor receptor [K27951]
